Path2Models BMID000000140961: Histidine metabolism
Organism: Burkholderia multivorans (strain ATCC 17616 / 249)
20 reactions and 48 genes.
The model assigns no subsystems; reactions are grouped by the KEGG pathway of their KEGG reaction, so a group may be only a fragment of its pathway. Arrows are two-way because the pipeline did not curate directions.

1. 4-imidazolone-5-propanoate:oxygen oxidoreductase (MNXR47198_i), EC 1.14.13.-, 1.17.3.2
   H2O + dioxygen + 4-Imidazolone-5-propanoate ⇌ hydrogen peroxide + hydantoin-5-propionate  (intracellular)
   Genes: Bmul_6116

2. 4-imidazolone-5-propanoate amidohydrolase (MNXR55662_i), EC 3.5.2.7
   H(+) + H2O + 4-Imidazolone-5-propanoate ⇌ H(+) + N-formimidoyl-L-glutamate(1-)  (intracellular)
   Genes: Bmul_1102 or MetaCyc_GIYO_2152_MONOMER

3. N-Formimino-L-glutamate iminohydrolase (MNXR2274_i), EC 3.5.3.13
   H2O + N-formimidoyl-L-glutamate(1-) ⇌ N-formyl-L-glutamate(2-) + NH4(+)  (intracellular)
   Genes: Bmul_1103 or MetaCyc_GIYO_2151_MONOMER

4. N-Formyl-L-glutamate amidohydrolase (MNXR31971_i), EC 3.5.1.68
   formate + L-glutamate ⇌ N-formyl-L-glutamate(2-) + H2O  (intracellular)
   Genes: Bmul_1104 or MetaCyc_GIYO_2150_MONOMER

5. L-histidine ammonia-lyase (urocanate-forming) (MNXR2963_i), EC 4.3.1.3
   NH4(+) + trans-urocanate ⇌ L-histidine zwitterion  (intracellular)
   Genes: Bmul_1098 or MetaCyc_GIYO_2156_MONOMER

6. L-histidinal:NAD+ oxidoreductase (MNXR59227_i), EC 1.1.1.23
   H2O + L-histidinal + NAD(+) ⇌ 2 H(+) + NADH(2-) + L-histidine zwitterion  (intracellular)
   Genes: Bmul_0328 or MetaCyc_GIYO_2924_MONOMER

7. Imidazole acetaldehyde:NAD+ oxidoreductase (MNXR3098_i), EC 1.2.1.3
   2 H(+) + NADH(2-) + imidazole-4-acetate ⇌ imidazole-4-acetaldehyde + H2O + NAD(+)  (intracellular)
   Genes: Bmul_0132 or Bmul_0874 or Bmul_3451 or Bmul_6014 or Bmul_6123 or MetaCyc_GIYO_4928_MONOMER or MetaCyc_GIYO_5062_MONOMER or MetaCyc_GIYO_382_MONOMER or MetaCyc_GIYO_1735_MONOMER or MetaCyc_GIYO_2382_MONOMER or MetaCyc_GIYO_3131_MONOMER or MetaCyc_GIYO_5404_MONOMER or MetaCyc_GIYO_5452_MONOMER or MetaCyc_GIYO_5509_MONOMER

8. L-Histidinol:NAD+ oxidoreductase (MNXR58251_i), EC 1.1.1.23
   H(+) + NADH(2-) + L-histidinal ⇌ L-histidinol(1+) + NAD(+)  (intracellular)
   Genes: Bmul_0328 or MetaCyc_GIYO_2924_MONOMER

9. L-Histidinol-phosphate phosphohydrolase (MNXR2969_i), EC 3.1.3.15
   L-histidinol(1+) + phosphate ⇌ L-histidinol phosphate(1-) + H2O  (intracellular)
   Genes: MetaCyc_GIYO_2922_MONOMER

10. 5-Amino-2-oxopentanoate:2-oxoglutarate aminotransferase (MNXR31722_i), EC 2.6.1.9
   3-(imidazol-4-yl)-2-oxopropyl phosphate(2-) + L-glutamate ⇌ L-histidinol phosphate(1-) + 2-oxoglutarate  (intracellular)
   Genes: Bmul_0329 or Bmul_0510 or MetaCyc_GIYO_2748_MONOMER or MetaCyc_GIYO_2923_MONOMER

11. R00270 (MNXR14553_i)
   H(+) + H2O + 4-oxoglutaramate ⇌ H(+) + NH4(+) + 2-oxoglutarate  (intracellular)

12. N-Formimino-L-glutamate formiminohydrolase (MNXR33152_i), EC 3.5.3.8
   H2O + N-formimidoyl-L-glutamate(1-) ⇌ formamide + L-glutamate  (intracellular)
   Genes: MetaCyc_GIYO_3318_MONOMER

13. R04558 (MNXR31741_i), EC 2.4.2.-, 4.1.3.-
   H(+) + D-erythro-1-(imidazol-4-yl)glycerol 3-phosphate(2-) + 5-amino-1-(5-phospho-D-ribosyl)imidazole-4-carboxamide(2-) + L-glutamate ⇌ 5-[(5-phospho-1-deoxy-D-ribulos-1-ylimino)methylamino]-1-(5-phospho-D-ribosyl)imidazole-4-carboxamide + L-glutamine zwitterion  (intracellular)
   Genes: Bmul_0334 or Bmul_0332 or MetaCyc_GIYO_2918_MONOMER or MetaCyc_GIYO_2920_MONOMER

14. N-(5'-Phospho-D-ribosylformimino)-5-amino-1- (5''-phospho-D-ribosyl)-4-imidazolecarboxamide ketol-isomerase (MNXR4439_i), EC 5.3.1.16
   1-(5-phospho-D-ribosyl)-5-[(5-phospho-D-ribosylamino)methylideneamino]imidazole-4-carboxamide(4-) ⇌ 5-[(5-phospho-1-deoxy-D-ribulos-1-ylimino)methylamino]-1-(5-phospho-D-ribosyl)imidazole-4-carboxamide  (intracellular)
   Genes: Bmul_0333 or MetaCyc_GIYO_2919_MONOMER

15. 4,5-Dihydro-4-oxo-5-imidazolepropanoate hydro-lyase (MNXR56038_i), EC 4.2.1.49
   H(+) + 4-Imidazolone-5-propanoate ⇌ H(+) + H2O + trans-urocanate  (intracellular)
   Genes: Bmul_1100 or MetaCyc_GIYO_2154_MONOMER

16. 1-(5-phospho-D-ribosyl)-ATP:diphosphate phospho-alpha-D-ribosyl-transferase (MNXR55088_i), EC 2.4.2.17
   ATP + 5-phosphoribosyl diphosphate ⇌ diphosphate(3-) + 1-(5-phospho-D-ribosyl)-ATP  (intracellular)
   Genes: Bmul_0327 or Bmul_1472 or MetaCyc_GIYO_1768_MONOMER or MetaCyc_GIYO_2925_MONOMER

17. Phosphoribosyl-ATP pyrophosphohydrolase (MNXR4426_i), EC 3.6.1.31
   H(+) + diphosphate(3-) + 1-(5-phosphoribosyl)-5'-AMP ⇌ 1-(5-phospho-D-ribosyl)-ATP + H2O  (intracellular)
   Genes: Bmul_0336 or MetaCyc_GIYO_2916_MONOMER

18. D-erythro-1-(Imidazol-4-yl)glycerol 3-phosphate hydro-lyase (MNXR3090_i), EC 4.2.1.19
   3-(imidazol-4-yl)-2-oxopropyl phosphate(2-) + H2O ⇌ D-erythro-1-(imidazol-4-yl)glycerol 3-phosphate(2-)  (intracellular)
   Genes: Bmul_0330 or MetaCyc_GIYO_2922_MONOMER

19. 1-(5-phospho-D-ribosyl)-AMP 1,6-hydrolase (MNXR4424_i), EC 3.5.4.19
   1-(5-phospho-D-ribosyl)-5-[(5-phospho-D-ribosylamino)methylideneamino]imidazole-4-carboxamide(4-) ⇌ 1-(5-phosphoribosyl)-5'-AMP + H2O  (intracellular)
   Genes: Bmul_0335 or MetaCyc_GIYO_2917_MONOMER

20. R04282 (MNXR59621_i)
   H(+) + H2O + 4-Imidazolone-5-propanoate ⇌ H(+) + formyl-isoglutamine  (intracellular)